Organism: Paramagnetospirillum caucaseum. Proteins placed by automatic annotation (unreviewed entries).

Sub-pathway: heme O from protoheme
Step 1 of 1: heme o synthase (EC 2.5.1.141). Genes: ctaB (H261_02526, M2ZAR9), ctaB (H261_01542, M3AH45)
  heme b + (2E,6E)-farnesyl diphosphate + H2O = Fe(II)-heme o + diphosphate [RHEA:28070]

Pathway: heme O biosynthesis (porphyrin-containing compound metabolism) in Paramagnetospirillum caucaseum.
